Pathway: Phenazine biosynthesis - Frondihabitans sucicola
KEGG pathway fsb00405
Organism: Frondihabitans sucicola (Prokaryotes > Bacteria > Actinomycetota > Frondihabitans)
Derived from the reference map by orthology, which does not show that the pathway is active here.
Class: Metabolism > Biosynthesis of other secondary metabolites

Reactions
Chorismate => 2-Amino-2-deoxyisochorismate. 2-Amino-2-deoxyisochorismate + L-Glutamate <=> Chorismate + L-Glutamine (R08956, EC 2.6.1.86). Catalysed by 2-amino-4-deoxychorismate synthase: phzE1 (GCM10025867_11420).
Chorismate => Anthranilate. Chorismate + L-Glutamine <=> Anthranilate + Pyruvate + L-Glutamate (R00986, EC 4.1.3.27). Catalysed by anthranilate synthase component I: trpE (GCM10025867_28890).
